L-proline biosynthesis in Halopseudomonas xinjiangensis

Class: Amino-acid biosynthesis. Proteins placed by automatic annotation (unreviewed entries).

Sub-pathway: L-glutamate 5-semialdehyde from L-glutamate
Step 1 of 2: glutamate 5-kinase (EC 2.7.2.11). Genes: proB (SAMN05216421_0283, A0A1H1LSM9)
  L-glutamate + ATP = L-glutamyl 5-phosphate + ADP [RHEA:14877]
Step 2 of 2: glutamate-5-semialdehyde dehydrogenase (EC 1.2.1.41). Genes: proA (SAMN05216421_0422, A0A1H1MAN6)
  L-glutamate 5-semialdehyde + phosphate + NADP(+) = L-glutamyl 5-phosphate + NADPH + H(+) [RHEA:19541]

Sub-pathway: L-proline from L-glutamate 5-semialdehyde
Step 1 of 1: pyrroline-5-carboxylate reductase (EC 1.5.1.2). Genes: proC (SAMN05216421_2777, A0A1H1X6L3)
  L-proline + NAD(+) = (S)-1-pyrroline-5-carboxylate + NADH + 2 H(+) [RHEA:14105]
  L-proline + NADP(+) = (S)-1-pyrroline-5-carboxylate + NADPH + 2 H(+) [RHEA:14109]
